AGORA2 Bacillus pseudomycoides Rock1 4: Vitamin B12 metabolism
Organism: Bacillus pseudomycoides Rock1 4
11 reactions and 8 genes.

1. Cobinamide adenyltransferase (CBIAT), EC 2.5.1.17
   ATP + Cobinamide + H+ <=> Adenosyl cobinamide + triphosphate(5-)  (cytosol)

2. Adenosyl cobinamide kinase (ADOCBIK), EC 2.7.1.156
   Adenosyl cobinamide + ATP => Adenosyl cobinamide phosphate + ADP + H+  (cytosol)

3. Adenosyl cobinamide phosphate guanyltransferase (ACBIPGT), EC 2.7.1.156
   Adenosyl cobinamide phosphate + GTP + H+ => Adenosine-GDP-cobinamide + Diphosphate  (cytosol)

4. Adenosylcobalamin 5-phosphate synthase (ADOCBLS), EC 3.1.3.73
   Adenosine-GDP-cobinamide + N1-(alpha-D-ribosyl)-5,6-dimethylbenzimidazole => Adenosylcobalamin + GMP + H+  (cytosol)

5. Oxygen Independent coproporphyrinogen-III oxidase (CPPPGO2), EC 1.3.99.22
   2 S-Adenosyl-L-methionine + Coproporphyrinogen III => 2 CO2 + 2 5-Deoxyadenosine + 2 L-methionine + Protoporphyrinogen IX  (cytosol)
   Genes: Bacillus_pseudomycoides_Rock1_4__.RAST.CDS.781

6. cob(I)yrinic acid a,c-diamide adenosyltransferase (CYRDAAT), EC 2.5.1.17
   ATP + Cob(I)yrinate a,c diamide + H+ => Adenosyl cobyrinate diamide + triphosphate(5-)  (cytosol)
   Genes: 526998.3.5912_31.peg

7. alpha-ribazole 5-phosphate phosphatase (RZ5PP), EC 3.1.3.-
   N1-(5-Phospho-alpha-D-ribosyl)-5,6-dimethylbenzimidazole + H2O => phosphate + N1-(alpha-D-ribosyl)-5,6-dimethylbenzimidazole  (cytosol)

8. S adenosyl L methionine uroporphyrinogen III C methyltransferase (UPP3MT3)
   S-Adenosyl-L-methionine + Uroporphyrinogen III <=> S-Adenosyl-L-homocysteine + H+ + Precorrin 1  (cytosol)
   Genes: Bacillus_pseudomycoides_Rock1_4__.RAST.CDS.205 or Bacillus_pseudomycoides_Rock1_4__.RAST.CDS.1307

9. S adenosyl L methionine precorrin 1 C methyltransferase (P1CM)
   S-Adenosyl-L-methionine + Precorrin 1 <=> S-Adenosyl-L-homocysteine + dihydrosirohydrochlorin  (cytosol)
   Genes: Bacillus_pseudomycoides_Rock1_4__.RAST.CDS.1307 or Bacillus_pseudomycoides_Rock1_4__.RAST.CDS.205

10. sirohydrochlorin dehydrogenase (NAD) (SHCHD2), EC 1.3.1.76, 2.1.1.107
   dihydrosirohydrochlorin + NAD+ => H+ + NADH + sirohydrochlorin  (cytosol)
   Genes: 526998.3.2104_2.peg or 526998.3.2106_1.peg or 526998.3.5799_2.peg or 526998.3.5801_1.peg

11. sirohydrochlorin ferrochelatase (SHCHF), EC 2.1.1.107, 1.3.1.76, 4.99.1.4
   Fe2+ + sirohydrochlorin => 3 H+ + Siroheme  (cytosol)